Tryptophan metabolism - Myroides profundi
KEGG pathway mpw00380
Organism: Myroides profundi (Prokaryotes > Bacteria > Bacteroidota > Myroides)
The steps and any description are KEGG's general ones. This genome's genes are matched to them by orthology.
Class: Metabolism > Amino acid metabolism

[NAD biosynthesis, tryptophan => quinolinate => NAD (module M00912, complete in this genome)]
1) L-Tryptophan => L-Formylkynurenine. L-Tryptophan + Oxygen <=> L-Formylkynurenine (R00678, EC 1.13.11.11). Catalysed by tryptophan 2,3-dioxygenase: MPR_0176.
2) L-Formylkynurenine => L-Kynurenine. L-Formylkynurenine + H2O <=> Formate + L-Kynurenine (R01959, EC 3.5.1.9). Catalysed by arylformamidase: MPR_0339.
3) L-Kynurenine => 3-Hydroxy-L-kynurenine. L-Kynurenine + Oxygen + NADPH + H+ <=> 3-Hydroxy-L-kynurenine + NADP+ + H2O (R01960, EC 1.14.13.9). Catalysed by kynurenine 3-monooxygenase: MPR_0678.
4) 3-Hydroxy-L-kynurenine => 3-Hydroxyanthranilate. 3-Hydroxy-L-kynurenine + H2O <=> 3-Hydroxyanthranilate + L-Alanine (R02668, EC 3.7.1.3). Catalysed by kynureninase: MPR_0676, MPR_1698.
5) 3-Hydroxyanthranilate => 2-Amino-3-carboxymuconate semialdehyde. 3-Hydroxyanthranilate + Oxygen <=> 2-Amino-3-carboxymuconate semialdehyde (R02665, EC 1.13.11.6). Catalysed by 3-hydroxyanthranilate 3,4-dioxygenase: MPR_3602.
6) 2-Amino-3-carboxymuconate semialdehyde => Quinolinate. Quinolinate + H2O <=> 2-Amino-3-carboxymuconate semialdehyde (R04293). Non-enzymatic.
7) Quinolinate => Nicotinate D-ribonucleotide. Nicotinate D-ribonucleotide + Diphosphate + CO2 <=> Quinolinate + 5-Phospho-alpha-D-ribose 1-diphosphate (R03348, EC 2.4.2.19). Catalysed by nicotinate-nucleotide pyrophosphorylase (carboxylating): MPR_2961.
8) Nicotinate D-ribonucleotide => Deamino-NAD+. ATP + Nicotinate D-ribonucleotide <=> Diphosphate + Deamino-NAD+ (R03005, EC 2.7.7.18). Catalysed by nicotinate-nucleotide adenylyltransferase: MPR_0078.
9) Deamino-NAD+ => NAD+. ATP + Deamino-NAD+ + Ammonia <=> AMP + Diphosphate + NAD+ (R00189, EC 6.3.1.5). Catalysed by NAD+ synthase: MPR_3454.

[Further reactions]
* 3-Hydroxyanthranilate => Cinnavalininate. 2 3-Hydroxyanthranilate + 4 Oxygen <=> Cinnavalininate + 2 Superoxide + 2 Hydrogen peroxide + 2 H+ (R02670, EC 1.11.1.6). Catalysed by catalase: MPR_0964, MPR_2494.
* Indole-3-acetaldehyde => Indole-3-acetate. Indole-3-acetaldehyde + NAD+ + H2O <=> Indole-3-acetate + NADH + H+ (R02678, EC 1.2.1.3). Catalysed by aldehyde dehydrogenase (NAD+): MPR_1482.
* L-Formylkynurenine => Formylanthranilate. L-Formylkynurenine + H2O <=> Formylanthranilate + L-Alanine (R03936, EC 3.7.1.3). Catalysed by kynureninase: MPR_0676, MPR_1698.
* Formylanthranilate => Anthranilate. Formylanthranilate + H2O <=> Formate + Anthranilate (R00988, EC 3.5.1.9). Catalysed by arylformamidase: MPR_0339.
* L-Kynurenine => Anthranilate. L-Kynurenine + H2O <=> Anthranilate + L-Alanine (R00987, EC 3.7.1.3). Catalysed by kynureninase: MPR_0676, MPR_1698.
* 2-Oxoadipate => Glutaryl-CoA. 2-Oxoadipate + CoA + NAD+ <=> Glutaryl-CoA + CO2 + NADH + H+ (R01933, EC 1.2.1.-). Catalysed by dihydrolipoyl dehydrogenase: MPR_0775, MPR_0826, MPR_1814; 2-oxoglutarate dehydrogenase E2 component (dihydrolipoamide succinyltransferase): MPR_0476, MPR_3056.
* Glutaryl-CoA => Crotonoyl-CoA. Glutaryl-CoA + Electron-transferring flavoprotein <=> Crotonoyl-CoA + Reduced electron-transferring flavoprotein + CO2 (R02488, EC 1.3.8.6). Catalysed by glutaryl-CoA dehydrogenase: MPR_0296.
* Acetoacetyl-CoA => Acetyl-CoA. 2 Acetyl-CoA <=> CoA + Acetoacetyl-CoA (R00238, EC 2.3.1.9). Catalysed by acetyl-CoA C-acetyltransferase: MPR_0827, MPR_2814.
* 5-Hydroxy-N-formylkynurenine => 5-Hydroxykynurenine. 5-Hydroxy-N-formylkynurenine + H2O <=> 5-Hydroxykynurenine + Formate (R04911, EC 3.5.1.9). Catalysed by arylformamidase: MPR_0339.
* 5-Hydroxyindoleacetaldehyde => 5-Hydroxyindoleacetate. 5-Hydroxyindoleacetaldehyde + NAD+ + H2O <=> 5-Hydroxyindoleacetate + H+ + NADH (R04903, EC 1.2.1.3). Catalysed by aldehyde dehydrogenase (NAD+): MPR_1482.

[Modules complete in this genome]
* NAD biosynthesis, tryptophan => quinolinate => NAD (M00912)
